Arginine and proline metabolism in Martelella mediterranea DSM 17316 MACL11
Subsystem of EMBL GEMs Martelella mediterranea DSM 17316 MACL11, a genome-scale metabolic model of Martelella mediterranea DSM 17316 MACL11. It holds 38 reactions and 36 genes.
The model file names no subsystems; reactions are grouped by the subsystem or pathway that their identifiers have in BiGG, VMH, KEGG or MetaCyc, so a group may be only a fragment of its pathway.

reaction | equation | compartment | EC | gene rule | PMID
ACODA: Acetylornithine deacetylase | N2-Acetyl-L-ornithine + H2O → Acetate + Ornithine | cytosol | 3.5.1.16 | WP_018063491.1 | -
OCBT: Ornithine carbamoyltransferase | Carbamoyl phosphate + Ornithine ⇌ L-Citrulline + H+ + Phosphate | cytosol | 2.1.3.3 | WP_018063323.1 or WP_018064367.1 | -
ARGSS: Argininosuccinate synthase | L-Aspartate + ATP + L-Citrulline → AMP + N(omega)-(L-Arginino)succinate + H+ + Diphosphate | cytosol | 6.3.4.5 | WP_018065347.1 | -
ARGSL: Argininosuccinate lyase | N(omega)-(L-Arginino)succinate ⇌ L-Arginine + Fumarate | cytosol | 4.3.2.1 | WP_018064285.1 or WP_018067548.1 | -
AST: Arginine succinyltransferase | L-Arginine + Succinyl-CoA → CoA + H+ + N2-Succinyl-L-arginine | cytosol | 2.3.1.109 | - | -
SADH: Succinylarginine dihydrolase | 2 H+ + 2 H2O + N2-Succinyl-L-arginine → CO2 + 2 Ammonium + N2-Succinyl-L-ornithine | cytosol | 3.5.3.23 | WP_018064366.1 | -
SOTA: Succinylornithine transaminase | 2-Oxoglutarate + N2-Succinyl-L-ornithine → L-Glutamate + N2-Succinyl-L-glutamate 5-semialdehyde | cytosol | 2.6.1.81 | WP_018064366.1 | -
ACGS: N-acetylglutamate synthase | Acetyl-CoA + L-Glutamate → N-Acetyl-L-glutamate + CoA + H+ | cytosol | 2.3.1.1 | WP_026173585.1 | -
ACGK: Acetylglutamate kinase | N-Acetyl-L-glutamate + ATP → N-Acetyl-L-glutamyl 5-phosphate + ADP | cytosol | 2.7.2.8 | WP_018063723.1 | -
AGPR: N-acetyl-g-glutamyl-phosphate reductase | N-Acetyl-L-glutamate 5-semialdehyde + NADP+ + Phosphate ⇌ N-Acetyl-L-glutamyl 5-phosphate + H+ + NADPH | cytosol | 1.2.1.38 | WP_018064304.1 | -
ACOTA: Acetylornithine transaminase | N2-Acetyl-L-ornithine + 2-Oxoglutarate ⇌ N-Acetyl-L-glutamate 5-semialdehyde + L-Glutamate | cytosol | 2.6.1.11 | WP_018064366.1 | -
NACODA: N-acetylornithine deacetylase | N-Acetyl-L-glutamate 5-semialdehyde + H2O → Acetate + L-Glutamate 5-semialdehyde | cytosol | - | WP_018063491.1 | -
G5SADs: L-glutamate 5-semialdehyde dehydratase (spontaneous) | L-Glutamate 5-semialdehyde → 1-Pyrroline-5-carboxylate + H+ + H2O | cytosol | - | none (spontaneous) | -
P5CD: 1-pyrroline-5-carboxylate dehydrogenase | 1-Pyrroline-5-carboxylate + 2 H2O + NAD+ → L-Glutamate + H+ + NADH | cytosol | 1.5.1.12 | WP_018062648.1 or WP_079921051.1 | -
GLU5K: Glutamate 5-kinase | ATP + L-Glutamate → ADP + L-Glutamate 5-phosphate | cytosol | 2.7.2.11 | WP_018067794.1 | -
G5SD: Glutamate-5-semialdehyde dehydrogenase | L-Glutamate 5-phosphate + H+ + NADPH → L-Glutamate 5-semialdehyde + NADP+ + Phosphate | cytosol | 1.2.1.41 | WP_018067793.1 | -
UNK3: 2-keto-4-methylthiobutyrate transamination | L-Glutamate + 2-keto-4-methylthiobutyrate → 2-Oxoglutarate + L-Methionine | cytosol | 2.6.1.5, 2.6.1.57 | WP_026173708.1 | -
ABTA: 4-aminobutyrate transaminase | 4-Aminobutanoate + 2-Oxoglutarate → L-Glutamate + Succinic semialdehyde | cytosol | 2.6.1.19 | WP_018064366.1 | -
SSALx: Succinate-semialdehyde dehydrogenase (NAD) | H2O + NAD+ + Succinic semialdehyde → 2 H+ + NADH + Succinate | cytosol | 1.2.1.24 | WP_018063473.1 or WP_018063912.1 or WP_026173858.1 | -
SSALy: Succinate-semialdehyde dehydrogenase (NADP) | H2O + NADP+ + Succinic semialdehyde → 2 H+ + NADPH + Succinate | cytosol | 1.2.1.79 | WP_018063473.1 or WP_018064201.1 or WP_018064663.1 or WP_018065031.1 or WP_018066813.1 or WP_026173858.1 | -
ORNTA: Ornithine transaminase | 2-Oxoglutarate + Ornithine → L-Glutamate + L-Glutamate 5-semialdehyde | cytosol | 2.6.1.13 | WP_018064366.1 | -
PTRCTA: Putrescine Transaminase | 2-Oxoglutarate + Putrescine → 4-Aminobutanal + L-Glutamate | cytosol | 2.6.1.82 | - | -
ABUTD: Aminobutyraldehyde dehydrogenase | 4-Aminobutanal + H2O + NAD+ → 4-Aminobutanoate + 2 H+ + NADH | cytosol | 1.2.1.3 | WP_018065272.1 | -
P5CR: Pyrroline-5-carboxylate reductase | 1-Pyrroline-5-carboxylate + 2 H+ + NADPH → NADP+ + L-Proline | cytosol | 1.5.1.2 | WP_018067763.1 | -
PROD2: Proline dehydrogenase | FAD + L-Proline → 1-Pyrroline-5-carboxylate + FADH2 + H+ | cytosol | 1.5.99.8 | WP_018062648.1 or WP_079921051.1 | -
SGSAD: Succinylglutamic semialdehyde dehydrogenase | H2O + NAD+ + N2-Succinyl-L-glutamate 5-semialdehyde → 2 H+ + NADH + N2-Succinyl-L-glutamate | cytosol | 1.2.1.71 | WP_018064663.1 | -
SGDS: Succinylglutamate desuccinylase | H2O + N2-Succinyl-L-glutamate → L-Glutamate + Succinate | cytosol | 3.5.1.96 | - | -
ORNCD: Ornithine cyclodeaminase | Ornithine → Ammonium + L-Proline | cytosol | 4.3.1.12 | WP_018063142.1 or WP_018063881.1 | -
ORNDC: Ornithine Decarboxylase | H+ + Ornithine → CO2 + Putrescine | cytosol | 4.1.1.17 | WP_018065019.1 | -
SPMS: Spermidine synthase | S-Adenosylmethioninamine + Putrescine → 5-Methylthioadenosine + H+ + Spermidine | cytosol | 2.5.1.16 | WP_018066541.1 | -
MTAN: Methylthioadenosine nucleosidase | 5-Methylthioadenosine + H2O → 5-Methylthio-D-ribose + Adenine | cytosol | 3.2.2.9 | WP_018063579.1 | -
MTRK: 5-methylthioribose kinase | 5-Methylthio-D-ribose + ATP → ADP + H+ + 5-Methylthio-5-deoxy-D-ribose 1-phosphate | cytosol | 2.7.1.100 | WP_018067254.1 | -
MTRI: 5-methylthioribose-1-phosphate isomerase | 5-Methylthio-5-deoxy-D-ribose 1-phosphate ⇌ 5-Methylthio-5-deoxy-D-ribulose 1-phosphate | cytosol | 5.3.1.23 | WP_018067253.1 or WP_018067254.1 | -
MDRPD: 5-Methylthio-5-deoxy-D-ribulose 1-phosphate dehydratase | 5-Methylthio-5-deoxy-D-ribulose 1-phosphate → H2O + 2,3-diketo-5-methylthio-1-phosphopentane | cytosol | 4.2.1.109 | - | -
DKMPPD2: 2 3 diketo 5 methylthio 1 phosphopentane degradation reaction | 3 H2O + 2,3-diketo-5-methylthio-1-phosphopentane → Formate + 6 H+ + Phosphate + 2-keto-4-methylthiobutyrate | cytosol | - | - | -
ADMDC: Adenosylmethionine decarboxylase | S-Adenosyl-L-methionine + H+ → S-Adenosylmethioninamine + CO2 | cytosol | 4.1.1.50 | - | -
AMPTASEPG: Aminopeptidase (pro-gly) | H2O + L-Prolinylglycine → Glycine + L-Proline | cytosol | - | WP_018065991.1 or WP_018066585.1 or WP_018067864.1 | -
CBPS: Carbamoyl-phosphate synthase (glutamine-hydrolysing) | 2 ATP + L-Glutamine + H2O + Bicarbonate → 2 ADP + Carbamoyl phosphate + L-Glutamate + 2 H+ + Phosphate | cytosol | 6.3.5.5 | WP_018066564.1 or (WP_018063682.1 and WP_018066564.1) | -